One subsystem of EMBL GEMs Lactobacillus sucicola DSM 21376 JCM 15457, a genome-scale metabolic model of Lactobacillus sucicola DSM 21376 JCM 15457: 4 reactions and 2 genes.
The model file names no subsystems; reactions are grouped by the subsystem or pathway that their identifiers have in BiGG, VMH, KEGG or MetaCyc, so a group may be only a fragment of its pathway.

reaction | equation | compartment | EC | gene rule | PMID
Nicotinate-mononucleotide adenylyltransferase | ATP + Deamino-NAD+ + L-Glutamine + H2O -> AMP + L-Glutamate + H+ + Nicotinamide adenine dinucleotide + Diphosphate | cytosol | 6.3.5.1 | WP_034988711.1 | -
Nicotinamide ribonucleotide phosphohydrolase | H2O + NMN -> Phosphate + N Ribosylnicotinamide C11H15N2O5 | cytosol | 3.1.3.5 | WP_034989893.1 | -
Nicotinate D-ribonucleotide synthase (ATP) | ATP + Nicotinate D-ribonucleoside -> ADP + H+ + Nicotinate D-ribonucleotide | cytosol | 2.7.1.173 | WP_034989893.1 | -
5'-nucleotidase | H2O + Nicotinate D-ribonucleotide -> Phosphate + Nicotinate D-ribonucleoside | cytosol | 3.1.3.5 | - | -

Subsystem: NAD Metabolism